A KEGG organism pathway
Organism: Alcanivorax borkumensis (Prokaryotes > Bacteria > other Gammaproteobacteria > Alcanivorax)
Derived from the reference map by orthology, which does not show that the pathway is active here.

[Reaction sequence 1]
Step 1: 3-Phospho-D-glycerate => 3-Phosphonooxypyruvate. 3-Phospho-D-glycerate + NAD+ <=> 3-Phosphonooxypyruvate + NADH + H+ (R01513, EC 1.1.1.95). Catalysed by D-3-phosphoglycerate dehydrogenase / 2-oxoglutarate reductase: serA (ABO_0068).
Step 2: 3-Phosphonooxypyruvate => O-Phospho-L-serine. O-Phospho-L-serine + 2-Oxoglutarate <=> 3-Phosphonooxypyruvate + L-Glutamate (R04173, EC 2.6.1.52). Catalysed by phosphoserine aminotransferase: serC (ABO_1750).
Step 3: O-Phospho-L-serine => L-Serine. O-Phospho-L-serine + H2O <=> L-Serine + Orthophosphate (R00582, EC 3.1.3.3). Catalysed by phosphoserine phosphatase: serB (ABO_2442); phosphoserine / homoserine phosphotransferase: ABO_1436.

[Reaction sequence 2 (genes listed for only part of it)]
Step 1: Glycine => L-Serine. 5,10-Methylenetetrahydrofolate + Glycine + H2O <=> Tetrahydrofolate + L-Serine (R00945, EC 2.1.2.1). Catalysed by glycine hydroxymethyltransferase: glyA (ABO_2176).
Step 2: L-Serine => Hydroxypyruvate. Reaction R00588. No gene is listed for this step.
Step 3: Hydroxypyruvate => D-Glycerate. D-Glycerate + NAD+ <=> Hydroxypyruvate + NADH + H+ (R01388, EC 1.1.1.29). Catalysed by glycerate dehydrogenase: hprA (ABO_2391).
Step 4: D-Glycerate => 2-Phospho-D-glycerate. Reaction R08572. No gene is listed for this step.
Step 5: 2-Phospho-D-glycerate <=> Phosphoenolpyruvate. 2-Phospho-D-glycerate <=> Phosphoenolpyruvate + H2O (R00658, EC 4.2.1.11). Catalysed by enolase 1/2/3: eno (ABO_1164).
Step 6: Phosphoenolpyruvate => Oxaloacetate. Orthophosphate + Oxaloacetate <=> H2O + Phosphoenolpyruvate + CO2 (R00345, EC 4.1.1.31). Catalysed by phosphoenolpyruvate carboxylase: ppc (ABO_0680).
Step 7: Oxaloacetate => (S)-Malate. (S)-Malate + NAD+ <=> Oxaloacetate + NADH + H+ (R00342, EC 1.1.1.37). Catalysed by malate dehydrogenase: mdh (ABO_1248).
Step 8: (S)-Malate => L-Malyl-CoA. Reaction R01256. No gene is listed for this step.
Step 9: L-Malyl-CoA => Glyoxylate. Reaction R00473. No gene is listed for this step.
Step 10: Glyoxylate => Glycine. Reaction R00588. No gene is listed for this step.

[Reaction sequence 3 (genes listed for only part of it)]
Step 1: D-Ribulose 5-phosphate + Formaldehyde => D-arabino-Hex-3-ulose 6-phosphate. Reaction R05338. No gene is listed for this step.
Step 2: D-arabino-Hex-3-ulose 6-phosphate => D-Fructose 6-phosphate. Reaction R05339. No gene is listed for this step.
Step 3: D-Fructose 6-phosphate => D-Fructose 1,6-bisphosphate. ATP + D-Fructose 6-phosphate <=> ADP + D-Fructose 1,6-bisphosphate (R00756, EC 2.7.1.11). Catalysed by ATP-dependent phosphofructokinase / diphosphate-dependent phosphofructokinase: pfkA (ABO_1989).
Step 4: D-Fructose 1,6-bisphosphate <=> D-Glyceraldehyde 3-phosphate. D-Fructose 1,6-bisphosphate <=> Glycerone phosphate + D-Glyceraldehyde 3-phosphate (R01068, EC 4.1.2.13). Catalysed by fructose-bisphosphate aldolase, class II: fda (ABO_2612).

[Further reactions]
* Acetate <=> Acetyl-CoA. ATP + Acetate + CoA <=> AMP + Diphosphate + Acetyl-CoA (R00235, EC 6.2.1.1). Catalysed by acetyl-CoA synthetase: acsA (ABO_0334).
* (2R)-O-Phospho-3-sulfolactate => (2R)-3-Sulfolactate. (2R)-O-Phospho-3-sulfolactate + H2O <=> (2R)-3-Sulfolactate + Orthophosphate (R05789, EC 3.1.3.71). Catalysed by 2-phosphosulfolactate phosphatase: ABO_2222.
* (2R)-3-Sulfolactate => 3-Sulfopyruvate. (2R)-3-Sulfolactate + NAD+ <=> 3-Sulfopyruvate + NADH + H+ (R07136, EC 1.1.1.37). Catalysed by malate dehydrogenase: mdh.
* L-Serine => 5,10-Methylenetetrahydromethanopterin. L-Serine + 5,6,7,8-Tetrahydromethanopterin <=> 5,10-Methylenetetrahydromethanopterin + Glycine + H2O (R09099, EC 2.1.2.1). Catalysed by glycine hydroxymethyltransferase: glyA.
* 2-Phospho-D-glycerate <=> 3-Phospho-D-glycerate (R01518, EC 5.4.2.11). Catalysed by 2,3-bisphosphoglycerate-dependent phosphoglycerate mutase: gpm (ABO_1769).
* Pyruvate => Phosphoenolpyruvate. ATP + Pyruvate + H2O <=> AMP + Phosphoenolpyruvate + Orthophosphate (R00199, EC 2.7.9.2). Catalysed by pyruvate, water dikinase: ppsA (ABO_1427).
* S-(Hydroxymethyl)glutathione => S-Formylglutathione. S-(Hydroxymethyl)glutathione + NAD+ <=> S-Formylglutathione + NADH + H+ (R06983, EC 1.1.1.284). Catalysed by S-(hydroxymethyl)glutathione dehydrogenase / alcohol dehydrogenase: adhC (ABO_0117).
* S-Formylglutathione => Formate. S-Formylglutathione + H2O <=> Formate + Glutathione (R00527, EC 3.1.2.12). Catalysed by S-formylglutathione hydrolase: ABO_0116.

The pathway described above: Methane metabolism - Alcanivorax borkumensis
KEGG pathway abo00680
Class: Metabolism > Energy metabolism

[Modules complete in this genome]
* Serine biosynthesis, glycerate-3P => serine (M00020)
